Pathway: Terpenoid backbone biosynthesis - Thalassotalea sp. HSM 43
KEGG pathway tht00900
Organism: Thalassotalea sp. HSM 43 (Prokaryotes > Bacteria > other Gammaproteobacteria > Thalassotalea)
Derived from the reference map by orthology, which does not show that the pathway is active here.
Class: Metabolism > Metabolism of terpenoids and polyketides

C5 isoprenoid biosynthesis, non-mevalonate pathway (module M00096, partly present)
Step 1: D-Glyceraldehyde 3-phosphate + Pyruvate <=> 1-Deoxy-D-xylulose 5-phosphate. Pyruvate + D-Glyceraldehyde 3-phosphate <=> 1-Deoxy-D-xylulose 5-phosphate + CO2 (R05636, EC 2.2.1.7). Catalysed by 1-deoxy-D-xylulose-5-phosphate synthase: E2K93_03515.
Step 2: 1-Deoxy-D-xylulose 5-phosphate => 2-C-Methyl-D-erythritol 4-phosphate. 2-C-Methyl-D-erythritol 4-phosphate + NADP+ <=> 1-Deoxy-D-xylulose 5-phosphate + NADPH + H+ (R05688, EC 1.1.1.267). Catalysed by 1-deoxy-D-xylulose-5-phosphate reductoisomerase: ispC (E2K93_14655).
Step 3: 2-C-Methyl-D-erythritol 4-phosphate => 4-(Cytidine 5'-diphospho)-2-C-methyl-D-erythritol. 2-C-Methyl-D-erythritol 4-phosphate + CTP <=> 4-(Cytidine 5'-diphospho)-2-C-methyl-D-erythritol + Diphosphate (R05633, EC 2.7.7.60). Catalysed by 2-C-methyl-D-erythritol 4-phosphate cytidylyltransferase: ispD (E2K93_12135).
Step 4: 4-(Cytidine 5'-diphospho)-2-C-methyl-D-erythritol => 2-Phospho-4-(cytidine 5'-diphospho)-2-C-methyl-D-erythritol. 4-(Cytidine 5'-diphospho)-2-C-methyl-D-erythritol + ATP <=> 2-Phospho-4-(cytidine 5'-diphospho)-2-C-methyl-D-erythritol + ADP (R05634, EC 2.7.1.148). Catalysed by 4-diphosphocytidyl-2-C-methyl-D-erythritol kinase: ispE (E2K93_02040).
Step 5: 2-Phospho-4-(cytidine 5'-diphospho)-2-C-methyl-D-erythritol => 2-C-Methyl-D-erythritol 2,4-cyclodiphosphate. 2-Phospho-4-(cytidine 5'-diphospho)-2-C-methyl-D-erythritol <=> 2-C-Methyl-D-erythritol 2,4-cyclodiphosphate + CMP (R05637, EC 4.6.1.12). Catalysed by 2-C-methyl-D-erythritol 2,4-cyclodiphosphate synthase: ispF (E2K93_12140).
Step 6: 2-C-Methyl-D-erythritol 2,4-cyclodiphosphate => 1-Hydroxy-2-methyl-2-butenyl 4-diphosphate. 2-C-Methyl-D-erythritol 2,4-cyclodiphosphate + 2 Reduced ferredoxin <=> 1-Hydroxy-2-methyl-2-butenyl 4-diphosphate + H2O + 2 Oxidized ferredoxin (R08689, EC 1.17.7.1). Catalysed by (E)-4-hydroxy-3-methylbut-2-enyl-diphosphate synthase: ispG (E2K93_11575). Alternatively: 1-Hydroxy-2-methyl-2-butenyl 4-diphosphate + H2O + Oxidized flavodoxin <=> 2-C-Methyl-D-erythritol 2,4-cyclodiphosphate + Reduced flavodoxin (R10859, EC 1.17.7.3). Catalysed by (E)-4-hydroxy-3-methylbut-2-enyl-diphosphate synthase: ispG.
Step 7: 1-Hydroxy-2-methyl-2-butenyl 4-diphosphate => Isopentenyl diphosphate. 1-Hydroxy-2-methyl-2-butenyl 4-diphosphate + 2 Reduced ferredoxin + 2 H+ <=> Isopentenyl diphosphate + 2 Oxidized ferredoxin + H2O (R05884, EC 1.17.7.4). Catalysed by 4-hydroxy-3-methylbut-2-en-1-yl diphosphate reductase: ispH (E2K93_03075).
Step 8: Isopentenyl diphosphate <=> Dimethylallyl diphosphate. Reaction R01123. No gene is listed for this step.

C10-C20 isoprenoid biosynthesis, bacteria (module M00364, partly present)
Step 1: Dimethylallyl diphosphate + Isopentenyl diphosphate => Geranyl diphosphate. Dimethylallyl diphosphate + Isopentenyl diphosphate <=> Diphosphate + Geranyl diphosphate (R01658, EC 2.5.1.1). Catalysed by farnesyl diphosphate synthase: ispA (E2K93_03510).
Step 2: Geranyl diphosphate + Isopentenyl diphosphate => trans,trans-Farnesyl diphosphate. Geranyl diphosphate + Isopentenyl diphosphate <=> Diphosphate + trans,trans-Farnesyl diphosphate (R02003, EC 2.5.1.10). Catalysed by farnesyl diphosphate synthase: ispA.
Step 3: trans,trans-Farnesyl diphosphate + Isopentenyl diphosphate => Geranylgeranyl diphosphate. Reaction R02061. No gene is listed for this step.

Further reactions
- Acetyl-CoA <=> Acetoacetyl-CoA. 2 Acetyl-CoA <=> CoA + Acetoacetyl-CoA (R00238, EC 2.3.1.9). Catalysed by acetyl-CoA C-acetyltransferase: E2K93_16500, E2K93_14195, E2K93_14320, E2K93_14335.
- trans-Anhydromevalonate 5-phosphate => Isopentenyl phosphate. trans-Anhydromevalonate 5-phosphate <=> Isopentenyl phosphate + CO2 (R12895, EC 4.1.1.126). Catalysed by flavin prenyltransferase: E2K93_05170.
- 1-Hydroxy-2-methyl-2-butenyl 4-diphosphate => Dimethylallyl diphosphate. Dimethylallyl diphosphate + 2 Oxidized ferredoxin + H2O <=> 1-Hydroxy-2-methyl-2-butenyl 4-diphosphate + 2 Reduced ferredoxin + 2 H+ (R08210, EC 1.17.7.4). Catalysed by 4-hydroxy-3-methylbut-2-en-1-yl diphosphate reductase: ispH.
- trans,trans-Farnesyl diphosphate => di-trans,poly-cis-Undecaprenyl diphosphate. trans,trans-Farnesyl diphosphate + 8 Isopentenyl diphosphate <=> di-trans,poly-cis-Undecaprenyl diphosphate + 8 Diphosphate (R06447, EC 2.5.1.31). Catalysed by undecaprenyl diphosphate synthase: E2K93_14645.
- trans,trans-Farnesyl diphosphate => all-trans-Octaprenyl diphosphate. trans,trans-Farnesyl diphosphate + 5 Isopentenyl diphosphate <=> all-trans-Octaprenyl diphosphate + 5 Diphosphate (R09248, EC 2.5.1.90). Catalysed by octaprenyl-diphosphate synthase: ispB (E2K93_11500).
